Organism: Beta vulgaris subsp. vulgaris. Proteins placed by automatic annotation (unreviewed entries).

Sub-pathway: D-glyceraldehyde 3-phosphate and glycerone phosphate from D-glucose
Step 1 of 4: hexokinase (EC 2.7.1.1). Genes: BVRB_9g224680 (A0A0J8E049)
  a D-hexose + ATP = a D-hexose 6-phosphate + ADP + H(+) [RHEA:22740]
  D-fructose + ATP = D-fructose 6-phosphate + ADP + H(+) [RHEA:16125]
Step 3 of 4: diphosphate--fructose-6-phosphate 1-phosphotransferase (EC 2.7.1.90). Genes: A7XFT4
  beta-D-fructose 6-phosphate + diphosphate = beta-D-fructose 1,6-bisphosphate + phosphate + H(+) [RHEA:13613]
Step 4 of 4: fructose-bisphosphate aldolase (EC 4.1.2.13). Genes: BVRB_4g091040 (A0A0J8CFW1)
  beta-D-fructose 1,6-bisphosphate = D-glyceraldehyde 3-phosphate + dihydroxyacetone phosphate [RHEA:14729]

Sub-pathway: pyruvate from D-glyceraldehyde 3-phosphate
Step 5 of 5: pyruvate kinase (EC 2.7.1.40). Genes: BVRB_009430 (A0A0J8B2U7)
  pyruvate + ATP = phosphoenolpyruvate + ADP + H(+) [RHEA:18157]

Not placed at a step:
Other members. Genes: BVRB_9g224670 (A0A0J8B5G1), BVRB_5g124820 (A0A0J8BCI6), BVRB_5g113760 (A0A0J8CFG6)

Pathway: glycolysis (carbohydrate degradation) in Beta vulgaris subsp. vulgaris.
